UDP-alpha-D-glucuronate biosynthesis in Spirosoma pollinicola

Class: Nucleotide-sugar biosynthesis. Proteins placed by automatic annotation (unreviewed entries).

Sub-pathway: UDP-alpha-D-glucuronate from UDP-alpha-D-glucose
Step 1 of 1: UDP-glucose 6-dehydrogenase (EC 1.1.1.22). Genes: CWM47_12215 (A0A2K8YY09)
  UDP-alpha-D-glucose + 2 NAD(+) + H2O = UDP-alpha-D-glucuronate + 2 NADH + 3 H(+) [RHEA:23596]
